Organism: Nocardia coubleae. Proteins placed by automatic annotation (unreviewed entries).

Sub-pathway: S-adenosylmethioninamine from S-adenosyl-L-methionine
Step 1 of 1: adenosylmethionine decarboxylase (EC 4.1.1.50). Genes: speD (HGA10_20055, A0A846WAK3)
  S-adenosyl-L-methionine + H(+) = S-adenosyl 3-(methylsulfanyl)propylamine + CO2 [RHEA:15981]

Pathway: S-adenosylmethioninamine biosynthesis (amine and polyamine biosynthesis) in Nocardia coubleae.
